Organism: Malus domestica
Source: MapMan bin assignment (PLAZA 5.0)

Component CAP-D2B (1):
MD16G1167900

Component CAP-G2 (1):
MD02G1184600

Component CAP-H2 (2):
MD16G1164600 MD13G1164900

MapMan bin: Cell cycle organisation > mitosis and meiosis > chromatin condensation > condensin II complex
Identifier: 13.3.1.3
Parent bin: Cell cycle organisation > mitosis and meiosis > chromatin condensation
Child terms with annotated genes: Cell cycle organisation > mitosis and meiosis > chromatin condensation > condensin II complex > component CAP-D2B (1); Cell cycle organisation > mitosis and meiosis > chromatin condensation > condensin II complex > component CAP-G2 (1); Cell cycle organisation > mitosis and meiosis > chromatin condensation > condensin II complex > component CAP-H2 (2)
